UDP-α-D-glucuronate biosynthesis (from myo-inositol)

Organism: Zea mays NC358
Source: MaizeGDB_E2P2_NC358 E2P2 pathway table (computationally predicted pathway/genome database)

Steps:
1. dioxygen + myo-inositol => aldehydo-D-glucuronate + H+ + H2O (EC 1.13.99.1; MYO-INOSITOL-OXYGENASE-RXN)
   enzyme: inositol oxygenase, encoded by Zm00037ab387870
2. D-glucopyranuronate + ATP => α-D-glucuronate 1-phosphate + ADP + H+ (EC 2.7.1.43; GLUCURONOKINASE-RXN)
   enzyme: glucuronokinase, encoded by Zm00037ab025730
3. H+ + α-D-glucuronate 1-phosphate + UTP <=> UDP-α-D-glucuronate + diphosphate (EC 2.7.7.44; 2.7.7.44-RXN)
   enzyme: glucuronate-1-phosphate uridylyltransferase, encoded by Zm00037ab229260, Zm00037ab277080

Genes (4): Zm00037ab387870, Zm00037ab025730, Zm00037ab229260, Zm00037ab277080

Identifier: PWY-4841
Synonyms: UDP-D-GlcA biosynthesis; UDP-D-glucuronic acid biosynthesis; inositol oxidation pathway
Pathway class: Cyclitol Degradation; UDP-sugar Biosynthesis
Linked pathways: UDP-α-D-glucuronate -> UDP-α-D-galacturonate biosynthesis I (from UDP-D-glucuronate) -> UDP-α-D-xylose biosynthesis
Evidence in the reference record: experimental
References: PMID 14976233, 15660207, 11554483, 5570433

Summary (from the reference record of this pathway):
General Background In plants, a large amount of the cell-wall biomass is derived from the precursor UDP-glucuronate (UDP-GlcA) through the complex interconversion of nucleotide sugars (for review see [PMID 15134748]). UDP-GlcA is converted to a number of other sugars including UDP-galacturonate, UDP-xylose and UDP-arabinose. UDP-GlcA is synthesized in plants via two independent routes. The more predominant route involves the direct oxidation of UDP-glucose by UDP-glucose dehydrogenase (see UDP-α-D-glucose + H2O + 2 NAD+ => UDP-α-D-glucuronate + 2 NADH + 3 H+). A second pathway (this pathway) however has been described in plants and relies on the oxygenation of myo-inositol. Free myo-inositol is synthesized from glucose-6-phosphate, phytate or acquired from exogenous sources. Key Notes on the Enzymes: Within the inositol oxygenase pathway, myo-inositol is converted into free GlcA by myo-inositol oxygenase (MIOX, EC 1.13.99.1). This enzyme is a key committing step in the pathway as it catalyzes the thermodynamically irreversible oxygenative cleavage of myo-inositol to GlcA. The second step of the pathway involves the conversion of GlcA into GlcA 1-phosphate. This reaction is catalyzed by a glucuronokinase in the presence of ATP and Mg2+. This catalytic activity has been reported in several plants (for example, Zea mays, Nicotiana tabacum, and Glycine max ). It was first characterized in more detail only in Phaseolus aureus and Lilium longifolium [PMID 192151, 13661996], but work on the latter enzyme eventually allowed for the identification of a full-length functional glucuronokinase in Arabidopsis thaliana [PMID 19951951]. The last step of the pathway is catalyzed by enzymes with UDP-glucuronate pyrophosphate activity. One enzyme partially purified from barley seedlings was shown to catalyze the conversion of GlcA 1-phosphate into UDP-GlcA [PMID 5570433]. The study of this enzyme suggested that the production of UDP-GlcA from myo-inositol might be the predominant route in young barley seedlings. A second enzyme isolated from pea sprouts was also shown to catalyze this reaction. Interestingly, this enzyme was able to convert a wide range of monosaccharides 1-phosphate to their activated UDP-sugar form. This enzyme was postulated to be involved in the formation of UDP-sugars at the end of salvage pathways in higher plants [PMID 15326166].
